Organism: Gemmata obscuriglobus. Proteins placed by automatic annotation (unreviewed entries).

Sub-pathway: L-tryptophan from chorismate
Step 1 of 5: anthranilate synthase (EC 4.1.3.27). Genes: trpE (C1280_25990, A0A2Z3HAY1)
  chorismate + L-glutamine = anthranilate + pyruvate + L-glutamate + H(+) [RHEA:21732]
Step 2 of 5: anthranilate phosphoribosyltransferase (EC 2.4.2.18). Genes: trpD (C1280_35635, A0A2Z3HJ00)
  N-(5-phospho-beta-D-ribosyl)anthranilate + diphosphate = 5-phospho-alpha-D-ribose 1-diphosphate + anthranilate [RHEA:11768]
Step 3 of 5: phosphoribosylanthranilate isomerase (EC 5.3.1.24). Genes: trpF (C1280_04440, A0A2Z3GSL4)
  N-(5-phospho-beta-D-ribosyl)anthranilate = 1-(2-carboxyphenylamino)-1-deoxy-D-ribulose 5-phosphate [RHEA:21540]
Step 4 of 5: indole-3-glycerol-phosphate synthase (EC 4.1.1.48). Genes: trpC (C1280_23690, A0A2Z3HDE5)
  1-(2-carboxyphenylamino)-1-deoxy-D-ribulose 5-phosphate + H(+) = (1S,2R)-1-C-(indol-3-yl)glycerol 3-phosphate + CO2 + H2O [RHEA:23476]
Step 5 of 5: tryptophan synthase (EC 4.2.1.20). Genes: trpB (C1280_00650, A0A2Z3GXM0), trpA (C1280_36930, A0A2Z3HKL8)
  (1S,2R)-1-C-(indol-3-yl)glycerol 3-phosphate + L-serine = D-glyceraldehyde 3-phosphate + L-tryptophan + H2O [RHEA:10532]

Pathway: L-tryptophan biosynthesis (amino-acid biosynthesis) in Gemmata obscuriglobus.
